Chorismate biosynthesis in Veronia pacifica

Class: Metabolic intermediate biosynthesis. Proteins placed by automatic annotation (unreviewed entries).

Sub-pathway: chorismate from D-erythrose 4-phosphate and phosphoenolpyruvate
Step 1 of 7: 3-deoxy-7-phosphoheptulonate synthase (EC 2.5.1.54). Genes: A8L45_20045 (A0A1C3EB64), A8L45_10015 (A0A1C3EJX8), A8L45_03290 (A0A1C3ER76)
  D-erythrose 4-phosphate + phosphoenolpyruvate + H2O = 7-phospho-2-dehydro-3-deoxy-D-arabino-heptonate + phosphate [RHEA:14717]
Step 2 of 7: 3-dehydroquinate synthase (EC 4.2.3.4). Genes: aroB (A8L45_12880, A0A1C3EGK5)
  7-phospho-2-dehydro-3-deoxy-D-arabino-heptonate = 3-dehydroquinate + phosphate [RHEA:21968]
Step 3 of 7: 3-dehydroquinate dehydratase (EC 4.2.1.10). Genes: aroQ (A8L45_19255, A0A1C3EC25)
  3-dehydroquinate = 3-dehydroshikimate + H2O [RHEA:21096]
Step 4 of 7: shikimate dehydrogenase (NADP(+)) (EC 1.1.1.25). Genes: aroE (A8L45_14245, A0A1C3EFH6)
  shikimate + NADP(+) = 3-dehydroshikimate + NADPH + H(+) [RHEA:17737]
Step 5 of 7: shikimate kinase (EC 2.7.1.71). Genes: aroK (A8L45_12885, A0A1C3EGH3)
  shikimate + ATP = 3-phosphoshikimate + ADP + H(+) [RHEA:13121]
Step 6 of 7: 3-phosphoshikimate 1-carboxyvinyltransferase (EC 2.5.1.19). Genes: aroA (A8L45_07090, A0A1C3EM52)
  3-phosphoshikimate + phosphoenolpyruvate = 5-O-(1-carboxyvinyl)-3-phosphoshikimate + phosphate [RHEA:21256]
Step 7 of 7: chorismate synthase (EC 4.2.3.5). Genes: aroC (A8L45_16135, A0A1C3EEI2)
  5-O-(1-carboxyvinyl)-3-phosphoshikimate = chorismate + phosphate [RHEA:21020]
